L-serine biosynthesis in Actinopolyspora mzabensis

Class: Amino-acid biosynthesis. Proteins placed by automatic annotation (unreviewed entries).

Sub-pathway: L-serine from 3-phospho-D-glycerate
Step 1 of 3: phosphoglycerate dehydrogenase (EC 1.1.1.95); 2-oxoglutarate reductase (EC 1.1.1.399). Genes: SAMN04487820_11485 (A0A1G9FB14)
  (2R)-3-phosphoglycerate + NAD(+) = 3-phosphooxypyruvate + NADH + H(+) [RHEA:12641]
  (R)-2-hydroxyglutarate + NAD(+) = 2-oxoglutarate + NADH + H(+) [RHEA:49612]
Step 2 of 3: phosphoserine transaminase (EC 2.6.1.52). Genes: serC (SAMN04487820_10863, A0A1G9C1Y1)
  O-phospho-L-serine + 2-oxoglutarate = 3-phosphooxypyruvate + L-glutamate [RHEA:14329]
  4-(phosphooxy)-L-threonine + 2-oxoglutarate = (R)-3-hydroxy-2-oxo-4-phosphooxybutanoate + L-glutamate [RHEA:16573]
Step 3 of 3: phosphoserine phosphatase (EC 3.1.3.3). Genes: SAMN04487820_11653 (A0A1G9FNG4)
  O-phospho-D-serine + H2O = D-serine + phosphate [RHEA:24873]
  O-phospho-L-serine + H2O = L-serine + phosphate [RHEA:21208]
